Pathway: Xylene degradation - Serratia fonticola GS2
KEGG pathway sfg00622
Organism: Serratia fonticola GS2 (Prokaryotes > Bacteria > Enterobacteria > Serratia)
Projected from a reference pathway through KEGG orthologs, so not all of it need apply to this organism.
Class: Metabolism > Xenobiotics biodegradation and metabolism

Reactions:
- 2-Hydroxy-2,4-pentadienoate => 4-Hydroxy-2-oxopentanoate. 2-Hydroxy-2,4-pentadienoate + H2O <=> 4-Hydroxy-2-oxopentanoate (R02601, EC 4.2.1.80). Catalysed by 2-keto-4-pentenoate hydratase: AV650_10715.
- 4-Hydroxy-2-oxopentanoate => Pyruvate + Acetaldehyde. Acetaldehyde + Pyruvate <=> 4-Hydroxy-2-oxopentanoate (R00750, EC 4.1.3.39). Catalysed by 4-hydroxy 2-oxovalerate aldolase: AV650_10725.
- Acetaldehyde <=> Acetyl-CoA. Acetaldehyde + CoA + NAD+ <=> Acetyl-CoA + NADH + H+ (R00228, EC 1.2.1.10). Catalysed by acetaldehyde dehydrogenase: AV650_10720.
- 2-Hydroxy-5-methyl-cis,cis-muconate <=> 2-Oxo-5-methyl-cis-muconate (R05389, EC 5.3.2.6). Catalysed by 4-oxalocrotonate tautomerase: AV650_04200.

Compounds on the reference map, across all species:
Pyruvate; Acetyl-CoA; Acetaldehyde; Propanoyl-CoA; Propanal; 2-Hydroxy-2,4-pentadienoate; Toluate; 2,3-Dihydroxytoluene; 4-Hydroxy-2-oxopentanoate; 2-Hydroxy-6-keto-2,4-heptadienoate; p-Cymene; p-Cumic alcohol; 4-Isopropylbenzaldehyde; p-Cumate; cis-2,3-Dihydroxy-2,3-dihydro-p-cumate; 2,3-Dihydroxy-p-cumate; 2-Hydroxy-3-carboxy-6-oxo-7-methylocta-2,4-dienoate; 2-Hydroxy-6-oxo-7-methylocta-2,4-dienoate; 1,6-Dihydroxy-5-methylcyclohexa-2,4-dienecarboxylate; cis-1,2-Dihydroxy-4-methylcyclohexa-3,5-diene-1-carboxylate; 4-Methylcatechol; 1,2-Dihydroxy-6-methylcyclohexa-3,5-dienecarboxylate; p-Xylene; 4-Methylbenzyl alcohol; p-Tolualdehyde; 2-Hydroxy-5-methyl-cis,cis-muconic semialdehyde; 4-Hydroxy-2-oxohexanoic acid; m-Xylene; 3-Methylbenzaldehyde; m-Methylbenzoate; o-Xylene; 2-Methylbenzyl alcohol; 2-Methylbenzaldehyde; o-Toluate; 3-Methylbenzyl alcohol; 2-Hydroxy-5-methyl-cis,cis-muconate; 2-Oxo-5-methyl-cis-muconate; 2-Hydroxy-cis-hex-2,4-dienoate

Related pathways:
- Glycolysis / Gluconeogenesis; Citrate cycle (TCA cycle); Toluene degradation; Propanoate metabolism
